Pathway: Cyanoamino acid metabolism - Gimesia benthica
KEGG pathway gim00460
Organism: Gimesia benthica (Prokaryotes > Bacteria > Planctomycetota > Gimesia)
Projected from a reference pathway through KEGG orthologs, so not all of it need apply to this organism.
Class: Metabolism > Metabolism of other amino acids

Reactions
alpha-Aminopropiononitrile => Alanine. alpha-Aminopropiononitrile + 2 H2O <=> Alanine + Ammonia (R03542, EC 3.5.5.1). Catalysed by nitrilase: F1728_20585.
gamma-Amino-gamma-cyanobutanoate => Glutamate. gamma-Amino-gamma-cyanobutanoate + 2 H2O <=> Glutamate + Ammonia (R01887, EC 3.5.5.1). Catalysed by nitrilase: F1728_20585.
3-Cyano-L-alanine => gamma-Glutamyl-beta-cyanoalanine. 3-Cyano-L-alanine + L-Glutamate <=> gamma-Glutamyl-beta-cyanoalanine + H2O (R03970, EC 2.3.2.2). Catalysed by gamma-glutamyltranspeptidase / glutathione hydrolase: ggt (F1728_15920).
3-Aminopropiononitrile => gamma-Glutamyl-beta-aminopropiononitrile. 3-Aminopropiononitrile + L-Glutamate <=> gamma-Glutamyl-beta-aminopropiononitrile + H2O (R03971, EC 2.3.2.2). Catalysed by gamma-glutamyltranspeptidase / glutathione hydrolase: ggt.
Glycine <=> L-Serine. 5,10-Methylenetetrahydrofolate + Glycine + H2O <=> Tetrahydrofolate + L-Serine (R00945, EC 2.1.2.1). Catalysed by glycine hydroxymethyltransferase: F1728_03140.
